# Pentose and glucuronate interconversions - Passer montanus (Eurasian tree sparrow)
KEGG pathway pmoa00040
Organism: Passer montanus (Eurasian tree sparrow) (Eukaryotes > Animals > Birds > Passeriformes)
Derived from the reference map by orthology, which does not show that the pathway is active here.
Class: Metabolism > Carbohydrate metabolism

Glucuronate pathway (uronate pathway) (module M00014, complete in this genome)
(1) UDP-glucose <=> UDP-glucuronate. UDP-glucose + H2O + 2 NAD+ <=> UDP-glucuronate + 2 NADH + 2 H+ (R00286, EC 1.1.1.22). Catalysed by UDPglucose 6-dehydrogenase: UGDH (120497474).
(2) UDP-glucuronate <=> beta-D-Glucuronoside. UDP-glucuronate + ROH <=> UDP + beta-D-Glucuronoside (R01383, EC 2.4.1.17). Catalysed by glucuronosyltransferase: 120498384, 120498385, 120499643, 120499646, 120499648, 120502680, 120505947.
(3) beta-D-Glucuronoside => D-Glucuronate. H2O + beta-D-Glucuronoside <=> D-Glucuronate + Alcohol (R01478, EC 3.2.1.31). Catalysed by beta-glucuronidase: GUSB (120507862); klotho: KL (120506659).
(4) D-Glucuronate <=> L-Gulonate. L-Gulonate + NADP+ <=> D-Glucuronate + NADPH + H+ (R01481, EC 1.1.1.2). Catalysed by alcohol dehydrogenase (NADP+): AKR1A1 (120503262).
(5) L-Gulonate <=> 3-Dehydro-L-gulonate. L-Gulonate + NAD+ <=> 3-Dehydro-L-gulonate + NADH + H+ (R02640, EC 1.1.1.45). Catalysed by L-gulonate 3-dehydrogenase: CRYL1 (120506684).
(6) 3-Dehydro-L-gulonate <=> L-Xylulose. Reaction R01905. No gene is listed for this step.
(7) L-Xylulose <=> Xylitol. Xylitol + NADP+ <=> L-Xylulose + NADPH + H+ (R01904, EC 1.1.1.10). Catalysed by L-xylulose reductase: DCXR (120505626).
(8) Xylitol <=> D-Xylulose. Xylitol + NAD+ <=> D-Xylulose + NADH + H+ (R01896, EC 1.1.1.14). Catalysed by L-iditol 2-dehydrogenase: SORD (120509138).
(9) D-Xylulose <=> D-Xylulose 5-phosphate. ATP + D-Xylulose <=> ADP + D-Xylulose 5-phosphate (R01639, EC 2.7.1.17). Catalysed by xylulokinase: XYLB (120503819).

Further reactions
- D-Glucose 1-phosphate => UDP-glucose. UTP + D-Glucose 1-phosphate <=> Diphosphate + UDP-glucose (R00289, EC 2.7.7.9). Catalysed by UTP--glucose-1-phosphate uridylyltransferase: UGP2 (120506916).
- Xylitol <=> D-Xylose. Xylitol + NADP+ <=> D-Xylose + NADPH + H+ (R01431, EC 1.1.1.21). Catalysed by aldehyde reductase: 120501564, 120501565, 120501706, 120501716.
- D-Ribulose 5-phosphate <=> D-Xylulose 5-phosphate (R01529, EC 5.1.3.1). Catalysed by ribulose-phosphate 3-epimerase: RPE (120511543).
- D-Ribulose <=> D-Ribulose 5-phosphate. ATP + D-Ribulose <=> ADP + D-Ribulose 5-phosphate (R01526, EC 2.7.1.47). Catalysed by D-ribulokinase: FGGY (120503213).
- L-Arabitol <=> L-Arabinose. L-Arabitol + NAD+ <=> L-Arabinose + NADH + H+ (R01758, EC 1.1.1.21). Catalysed by aldehyde reductase: 120501564, 120501565, 120501706, 120501716.
- L-Arabitol <=> L-Arabinose. L-Arabitol + NADP+ <=> L-Arabinose + NADPH + H+ (R01759, EC 1.1.1.21). Catalysed by aldehyde reductase: 120501564, 120501565, 120501706, 120501716.
- D-Ribitol 5-phosphate <=> CDP-ribitol. CTP + D-Ribitol 5-phosphate <=> Diphosphate + CDP-ribitol (R02921, EC 2.7.7.40). Catalysed by D-ribitol-5-phosphate cytidylyltransferase: CRPPA (120502995).

Compounds on the reference map, across all species
Pyruvate; 2-Oxoglutarate; UDP-glucose; D-Glucose 1-phosphate; Glycerone phosphate; Glycerol; UDP-glucuronate; D-Xylose; D-Glucuronate; D-Ribulose 5-phosphate; 2-Dehydro-3-deoxy-D-gluconate; D-Arabinose; D-Xylulose 5-phosphate; L-Arabinose; Glycolaldehyde; D-Ribulose; D-Xylulose; L-Xylulose; D-Galacturonate; Xylitol; 2,5-Dioxopentanoate; Pectate; Ribitol; D-Lyxose; D-Xylonate; L-Ribulose; D-Mannonate; L-Arabitol; D-Tagaturonate; 3-Dehydro-L-gulonate; Pectin; CDP-ribitol; L-Gulonate; D-Altronate; D-Fructuronate; D-Ribitol 5-phosphate; L-Ribulose 5-phosphate; L-Lyxose; D-Arabitol; D-Xylonolactone; Digalacturonate; L-Glyceraldehyde; D-Xylono-1,4-lactone; beta-D-Glucuronoside; L-Xylulose 5-phosphate; 2-Dehydro-3-deoxy-D-xylonate; 5-Dehydro-4-deoxy-D-glucuronate; (4S)-4,6-Dihydroxy-2,5-dioxohexanoate; (4R,5S)-4,5,6-Trihydroxy-2,3-dioxohexanoate; D-Glucuronate 1-phosphate; L-Xylonate; L-Lyxonate; 4-(4-Deoxy-alpha-D-gluc-4-enuronosyl)-D-galacturonate; L-Xylulose 1-phosphate; 3-Dehydro-L-gulonate 6-phosphate; L-Galactonate; 2-Dehydro-3-deoxy-L-galactonate; D-Ribulose 1-phosphate; 4-Deoxy-L-threo-hex-4-enopyranuronate

Modules complete in this genome
- Ascorbate biosynthesis, animals, glucose-1P => ascorbate (M00129)
- Glucuronate pathway (uronate pathway) (M00014)

Related pathways
- Glycolysis / Gluconeogenesis; Citrate cycle (TCA cycle); Pentose phosphate pathway; Galactose metabolism; Ascorbate and aldarate metabolism; Starch and sucrose metabolism; Amino sugar and nucleotide sugar metabolism; Glycerolipid metabolism; Inositol phosphate metabolism; Riboflavin metabolism
